Folate biosynthesis in Candidatus Methanomassiliicoccus intestinalis Issoire-Mx1

Genome GCF_000404225.1 (Thermoplasmatota); 3 of 9 orthologous groups present.

- FolE2, GTP cyclohydrolase II (COG1469; EC 3.5.4.16): H729_RS01915 (WP_048133808.1, 299 aa)
- FolP, Dihydropteroate synthase (COG0294; EC 2.5.1.15): H729_RS01185 (WP_020448175.1, 275 aa)
- FolC, Folylpolyglutamate synthase/Dihydrofolate synthase (COG0285; EC 6.3.2.12;EC 6.3.2.17): H729_RS03940 (WP_020448708.1, 423 aa)
Not found in this genome: FolE (COG0302), NIF3 (COG0327), PhoA (COG1785), FolB (COG1539), FolK (COG0801), FolA (COG0262)
